Organism: Chlorocebus sabaeus
Source: Rat Genome Database Pathway Ontology annotations
Evidence codes: ISO sequence orthology

Genes annotated directly (20):
- ACTB (actin beta): ISO PMID:20624897
- ACTG1 (actin gamma 1): ISO PMID:20624897
- ADGRV1 (adhesion G protein-coupled receptor V1): ISO PMID:20624897
- CDH23 (cadherin related 23): ISO PMID:19804752
- ESPN (espin): ISO PMID:19804752
- MYO15A (myosin XVA): ISO PMID:19804752
- MYO1C (myosin IC): ISO PMID:19804752
- MYO3A (myosin IIIA): ISO PMID:19804752
- MYO6 (myosin VI): ISO PMID:20624897
- MYO7A (myosin VIIA): ISO PMID:19804752
- OTOF (otoferlin): ISO PMID:22715884
- PCDH15 (protocadherin related 15): ISO PMID:19804752
- PLS1 (plastin 1): ISO PMID:20624897
- PLS3 (plastin 3): ISO PMID:20624897
- PTPRQ (protein tyrosine phosphatase receptor type Q): ISO PMID:20624897
- SLC17A8 (solute carrier family 17 member 8): ISO PMID:22715884
- USH1C (USH1 protein network component harmonin): ISO PMID:19804752
- USH1G (USH1 protein network component sans): ISO PMID:22177415
- USH2A (usherin): ISO PMID:20624897
- WHRN (whirlin): ISO PMID:19804752

Pathway: auditory mechanotransduction pathway
The auditory mechanotransduction pathway converts mechanical stimuli into electrical signaling that are processed by the brain and account for the perception of sound, gravity and movement. The inner ear contains the cochlea and the vestibule responsible for sound and movement mechanotransduction, respectively. The auditory mechanotransduction primarily depicts the sound generated responses by the hair cells in the organ of Corti.
Identifier: PW:0001503
Parent terms: is a mechanotransduction pathway; is a sensory system signaling pathway
